A KEGG organism pathway
Organism: Pectobacterium versatile (Prokaryotes > Bacteria > Enterobacteria > Pectobacterium)
The steps and any description are KEGG's general ones. This genome's genes are matched to them by orthology.

Reaction sequence 1 (genes listed for only part of it)
1) L-Glutamate => 4-Aminobutanoate. Reaction R00261. No gene is listed for this step.
2) 4-Aminobutanoate <=> Succinate semialdehyde. 4-Aminobutanoate + 2-Oxoglutarate <=> Succinate semialdehyde + L-Glutamate (R01648, EC 2.6.1.19). Catalysed by 4-aminobutyrate aminotransferase: gabT (OA04_20330).
3) Succinate semialdehyde => Succinate. Succinate semialdehyde + NAD+ + H2O <=> Succinate + NADH + H+ (R00713, EC 1.2.1.16). Catalysed by succinate-semialdehyde dehydrogenase / glutarate-semialdehyde dehydrogenase: gabD_2 (OA04_03170), gabD_1 (OA04_20340). Alternatively: Succinate semialdehyde + NADP+ + H2O <=> Succinate + NADPH + H+ (R00714, EC 1.2.1.16, 1.2.1.79). Catalysed by succinate-semialdehyde dehydrogenase / glutarate-semialdehyde dehydrogenase: gabD_2, gabD_1.

Further reactions
- Succinate <=> Fumarate. Quinone + Succinate <=> Hydroquinone + Fumarate (R02164, EC 1.3.5.1). Catalysed by succinate dehydrogenase flavoprotein subunit: sdhA (OA04_14360); succinate dehydrogenase iron-sulfur subunit: sdhB (OA04_14370); succinate dehydrogenase cytochrome b subunit: sdhC (OA04_14340); succinate dehydrogenase membrane anchor subunit: sdhD (OA04_14350); succinate dehydrogenase flavoprotein subunit: frdA (OA04_40130); succinate dehydrogenase iron-sulfur subunit: frdB (OA04_40140); succinate dehydrogenase subunit C: frdC (OA04_40150); succinate dehydrogenase subunit D: frdD (OA04_40160).
- Pyruvate => Acetyl-CoA. Acetyl-CoA + Formate <=> CoA + Pyruvate (R00212, EC 2.3.1.54). Catalysed by formate C-acetyltransferase: pflB (OA04_25460).
- Pyruvate => (S)-2-Acetolactate. (S)-2-Acetolactate + CO2 <=> 2 Pyruvate (R00226, EC 2.2.1.6). Catalysed by acetolactate synthase I/II/III large subunit: OA04_05200, budB (OA04_07190), ilvI (OA04_38710), ilvB (OA04_38920), ilvG (OA04_43020); acetolactate synthase I/III small subunit: ilvH (OA04_38700), ilvN (OA04_38930); acetolactate synthase II small subunit: ilvM (OA04_43010).
- (S)-2-Acetolactate => (R)-Acetoin. (S)-2-Acetolactate <=> (R)-Acetoin + CO2 (R02948, EC 4.1.1.5). Catalysed by acetolactate decarboxylase: budA (OA04_07180).
- (R)-Acetoin <=> (R,R)-Butane-2,3-diol. (R,R)-Butane-2,3-diol + NAD+ <=> (R)-Acetoin + NADH + H+ (R02946, EC 1.1.1.4). Catalysed by meso-butanediol dehydrogenase / (S,S)-butanediol dehydrogenase / diacetyl reductase: budC (OA04_03520).
- Diacetyl => (R)-Acetoin. (R)-Acetoin + NAD+ <=> Diacetyl + NADH + H+ (R02855, EC 1.1.1.303). Catalysed by meso-butanediol dehydrogenase / (S,S)-butanediol dehydrogenase / diacetyl reductase: budC.
- Diacetyl => (S)-Acetoin. Diacetyl + NADH + H+ <=> (S)-Acetoin + NAD+ (R09078, EC 1.1.1.304). Catalysed by meso-butanediol dehydrogenase / (S,S)-butanediol dehydrogenase / diacetyl reductase: budC.
- (S)-Acetoin <=> (S,S)-Butane-2,3-diol. (S,S)-Butane-2,3-diol + NAD+ <=> (S)-Acetoin + NADH + H+ (R03707, EC 1.1.1.76). Catalysed by meso-butanediol dehydrogenase / (S,S)-butanediol dehydrogenase / diacetyl reductase: budC.
- Pyruvate => Acetyl-CoA. 2 Reduced ferredoxin + Acetyl-CoA + CO2 + 2 H+ <=> 2 Oxidized ferredoxin + Pyruvate + CoA (R01196, EC 1.2.7.1). Catalysed by pyruvate-ferredoxin/flavodoxin oxidoreductase: pfo (OA04_08130).
- Butanal => Butanoyl-CoA. Butanal + CoA + NAD+ <=> Butanoyl-CoA + NADH + H+ (R01172, EC 1.2.1.10). Catalysed by acetaldehyde dehydrogenase / alcohol dehydrogenase: adhE (OA04_22740).
- Crotonoyl-CoA <=> (S)-3-Hydroxybutanoyl-CoA. (S)-3-Hydroxybutanoyl-CoA <=> Crotonoyl-CoA + H2O (R03026, EC 4.2.1.17). Catalysed by 3-hydroxyacyl-CoA dehydrogenase / enoyl-CoA hydratase / 3-hydroxybutyryl-CoA epimerase: fadJ (OA04_30650); 3-hydroxyacyl-CoA dehydrogenase / enoyl-CoA hydratase / 3-hydroxybutyryl-CoA epimerase / enoyl-CoA isomerase: fadB (OA04_02240).
- (S)-3-Hydroxybutanoyl-CoA <=> Acetoacetyl-CoA. (S)-3-Hydroxybutanoyl-CoA + NAD+ <=> Acetoacetyl-CoA + NADH + H+ (R01975, EC 1.1.1.35). Catalysed by 3-hydroxyacyl-CoA dehydrogenase / enoyl-CoA hydratase / 3-hydroxybutyryl-CoA epimerase: fadJ; 3-hydroxyacyl-CoA dehydrogenase / enoyl-CoA hydratase / 3-hydroxybutyryl-CoA epimerase / enoyl-CoA isomerase: fadB.
- (S)-3-Hydroxybutanoyl-CoA <=> (R)-3-Hydroxybutanoyl-CoA (R03276, EC 5.1.2.3). Catalysed by 3-hydroxyacyl-CoA dehydrogenase / enoyl-CoA hydratase / 3-hydroxybutyryl-CoA epimerase: fadJ; 3-hydroxyacyl-CoA dehydrogenase / enoyl-CoA hydratase / 3-hydroxybutyryl-CoA epimerase / enoyl-CoA isomerase: fadB.
- meso-2,3-Butanediol <=> (R)-Acetoin. meso-2,3-Butanediol + NAD+ <=> (R)-Acetoin + NADH + H+ (R10505, EC 1.1.1.-). Catalysed by meso-butanediol dehydrogenase / (S,S)-butanediol dehydrogenase / diacetyl reductase: budC.

Compounds on the reference map, across all species
Pyruvate; Acetyl-CoA; L-Glutamate; 2-Oxoglutarate; Succinate; Succinyl-CoA; Fumarate; Methanol; Butanoyl-CoA; Acetoacetate; Acetone; Succinate semialdehyde; Butanoic acid; Acetoacetyl-CoA; 4-Aminobutanoate; (S)-3-Hydroxy-3-methylglutaryl-CoA; (R)-Malate; Diacetyl; (R)-Acetoin; Crotonoyl-CoA; 4-Hydroxybutanoic acid; (R)-3-Hydroxybutanoate; (S)-3-Hydroxybutanoyl-CoA; Maleic acid; Butanal; (S)-Acetoin; Propan-2-ol; Vinylacetyl-CoA; Glutaconyl-1-CoA; Butanoylphosphate; 2-Hydroxyglutarate; (R,R)-Butane-2,3-diol; (S,S)-Butane-2,3-diol; 2-Hydroxyglutaryl-CoA; (R)-3-Hydroxybutanoyl-CoA; (R)-3-((R)-3-Hydroxybutanoyloxy)butanoate; (S)-2-Acetolactate; 1-Butanol; Poly-beta-hydroxybutyrate; 3-Butynoate; 3-Butyn-1-al; 3-Butyn-1-ol; 4-Hydroxybutyryl-CoA; Methyl acetate; meso-2,3-Butanediol; Propane; Butane

The pathway described above: Butanoate metabolism - Pectobacterium versatile
KEGG pathway pvz00650
Class: Metabolism > Carbohydrate metabolism

Related pathways
- Glycolysis / Gluconeogenesis; Citrate cycle (TCA cycle); Alanine, aspartate and glutamate metabolism; Arginine and proline metabolism; Pyruvate metabolism; Vitamin B6 metabolism
